A KEGG organism pathway
Organism: Rubrobacter marinus (Prokaryotes > Bacteria > Actinomycetota > Rubrobacter)
Genes are placed on KEGG's reference pathway by orthology. The organism may not use every step.

Genes
- mutS (GBA65_00980): DNA mismatch repair protein MutS [K03555]
- mutL (GBA65_00230): DNA mismatch repair endonuclease MutL [K03572]
- mutL (GBA65_00990): DNA mismatch repair endonuclease MutL [K03572]
- pcrA (GBA65_14150): DNA helicase PcrA [K03657; EC 5.6.2.4]
- GBA65_13825: hypothetical protein [K07462; EC 3.1.-.-]
- ssb (GBA65_00310): single-stranded DNA-binding protein [K03111]
- ssb (GBA65_07250): single-stranded DNA-binding protein [K03111]
- ssb (GBA65_22150): single-stranded DNA-binding protein [K03111]
- dnaE (GBA65_01435): DNA polymerase III subunit alpha [K02337; EC 2.7.7.7]
- GBA65_12735: DNA polymerase III subunit alpha [K02337; EC 2.7.7.7]
- dnaE (GBA65_22000): DNA polymerase III subunit alpha [K02337; EC 2.7.7.7]
- dnaN (GBA65_00010): DNA polymerase III subunit beta [K02338; EC 2.7.7.7]
- dnaN (GBA65_21915): DNA polymerase III subunit beta [K02338; EC 2.7.7.7]
- dnaX (GBA65_15370): DNA polymerase III subunit gamma/tau [K02343; EC 2.7.7.7]
- holA (GBA65_10025): DNA polymerase III subunit delta [K02340; EC 2.7.7.7]
- GBA65_06865: hypothetical protein [K02341; EC 2.7.7.7]
- GBA65_03605: DEDD exonuclease domain-containing protein [K02342; EC 2.7.7.7]
- ligA (GBA65_20050): NAD-dependent DNA ligase LigA [K01972; EC 6.5.1.2]
- GBA65_15085: DNA adenine methylase [K06223; EC 2.1.1.72]

The pathway described above: Mismatch repair - Rubrobacter marinus
KEGG pathway rmar03430
Class: Genetic Information Processing > Replication and repair
